Organism: Zoysia japonica ssp. nagirizaki
Source: MapMan bin assignment (PLAZA 5.0)

Genes assigned to this bin (2):
- Zjn_sc00013.1.g08250.1.sm.mkhc
- Zjn_sc00014.1.g08320.1.sm.mk

MapMan bin: RNA biosynthesis > RNA polymerase II-dependent transcription > transcription elongation > TFIIs transcription elongation factor
Identifier: 15.3.5.6
Parent bin: RNA biosynthesis > RNA polymerase II-dependent transcription > transcription elongation
